A KEGG organism pathway
Organism: Nocardioides mesophilus (Prokaryotes > Bacteria > Actinomycetota > Nocardioides)
Projected from a reference pathway through KEGG orthologs, so not all of it need apply to this organism.

Reactions
- Dolichyl phosphate D-mannose + [Protein]-L-serine <=> Dolichyl phosphate + G13027 (R07620, EC 2.4.1.109). Catalysed by dolichyl-phosphate-mannose-protein mannosyltransferase: H9L09_13490.

This pathway is Other types of O-glycan biosynthesis - Nocardioides mesophilus.
KEGG pathway nmes00514
Class: Metabolism > Glycan biosynthesis and metabolism

O-linked glycosylation is the attachment of monosaccharides to the hydroxyl groups of amino acids, mostly serine and threonine, and is found in eukaryotes, archaea and bacteria. O-glycans exhibit diverse types of modifications where the innermost monosaccharide is N-acetylgalactosamine (map00512), mannose in mammals (map00515), and others (this map) including N-acetylglucosamine, fucose, glucose, galactose, mannose in yeast and arabinose in plants.
